# Zdhhc20
Organism: Mus musculus (translated from human by orthology)
Identifier: Q5Y5T1
Protein name: Palmitoyltransferase ZDHHC20

Regulation collected from pathway and interaction resources:
- Atm (Serine-protein kinase ATM) acts on Zdhhc20 [SPIKE; PMID 17525332]
- Foxp3 (Forkhead box protein P3) regulates transcription of Zdhhc20 [HTRIdb; PMID 20554955]